Hexose metabolism in [Clostridium] clostridioforme 90A6

Class: Carbohydrate metabolism. Proteins placed by automatic annotation (unreviewed entries).

Member: aldose 1-epimerase (EC 5.1.3.3). Genes: HMPREF1083_00170 (R0DK06)
  alpha-D-glucose = beta-D-glucose [RHEA:10264]
